L-phenylalanine biosynthesis in Williamsia limnetica

Class: Amino-acid biosynthesis. Proteins placed by automatic annotation (unreviewed entries).

Sub-pathway: phenylpyruvate from prephenate
Step 1 of 1: prephenate dehydratase (EC 4.2.1.51). Genes: DFR67_104108 (A0A318RKE3)
  prephenate + H(+) = 3-phenylpyruvate + CO2 + H2O [RHEA:21648]
